Hexose metabolism in Hymenobacter amundsenii

Class: Carbohydrate metabolism. Proteins placed by automatic annotation (unreviewed entries).

Member: aldose 1-epimerase (EC 5.1.3.3). Genes: CDA63_12645 (A0A246FJK6)
  alpha-D-glucose = beta-D-glucose [RHEA:10264]
